Organism: Canis familiaris

Inferred computationally, by protein orthology, from the curated human pathway; names of forms and residue numbers follow that pathway's proteins.

Steps in order:

(1) TGFBR3 binding to FGF2
Equation: FGF2(143-288) homologue A0A8I3NHF3 [extracellular region] + TGFBR3 [plasma membrane] -> FGF2:TGFBR3 [plasma membrane]
Where:
  FGF2:TGFBR3 = complex of FGF2(143-288) homologue A0A8I3NHF3, TGFBR3
Evidence (PubMed): 24216509, 1556106
Follows, from another pathway: TGFBR3 translocation to plasma membrane
Followed by: step 2

(2) FGF2:TGFBR3 binding to GIPC1
Equation: GIPC1 (PTGER1) [cytoplasm] + FGF2:TGFBR3 [plasma membrane] -> FGF2:TGFBR3:GIPC1 [plasma membrane]
Where:
  FGF2:TGFBR3:GIPC1 = complex of GIPC1 (PTGER1), FGF2:TGFBR3
Evidence (PubMed): 24216509, 21871877

Genes (3): A0A8I3NHF3, PTGER1, TGFBR3

Pathway: TGFBR3 regulates FGF2 signaling
Reactome R-CFA-9839397

Parent pathway: Signaling by TGFBR3

Evidence (PubMed): 24216509, 1556106